A KEGG organism pathway
Organism: Epargyreus clarus (Eukaryotes > Animals > Insects > Lepidoptera)
Derived from the reference map by orthology, which does not show that the pathway is active here.
Only part of this genome's gene assignments is listed here.

## Reaction sequence 1 (genes listed for only part of it)
1) L-Tyrosine => 3,4-Dihydroxy-L-phenylalanine. L-Tyrosine + Oxygen <=> 3,4-Dihydroxy-L-phenylalanine + H2O (R00731, EC 1.14.18.1). Catalysed by tyrosinase: PPO1 (140746005). Alternatively: Tetrahydrobiopterin + L-Tyrosine + Oxygen <=> 3,4-Dihydroxy-L-phenylalanine + Dihydrobiopterin + H2O (R01815, EC 1.14.16.2). Catalysed by tyrosine 3-monooxygenase: ple (140743330).
2) 3,4-Dihydroxy-L-phenylalanine => Dopamine. 3,4-Dihydroxy-L-phenylalanine <=> Dopamine + CO2 (R02080, EC 4.1.1.28). Catalysed by aromatic-L-amino-acid/L-tryptophan decarboxylase: 140747946.
3) Dopamine => L-Noradrenaline. Dopamine + 2 Ascorbate + Oxygen <=> L-Noradrenaline + 2 Monodehydroascorbate + H2O (R02535, EC 1.14.17.1). Catalysed by dopamine beta-monooxygenase: Tbh (140757199).
4) L-Noradrenaline => L-Adrenaline. Reaction R02533.

## Reaction sequence 2 (genes listed for only part of it)
1) L-Tyrosine <=> 3-(4-Hydroxyphenyl)pyruvate. L-Tyrosine + 2-Oxoglutarate <=> 3-(4-Hydroxyphenyl)pyruvate + L-Glutamate (R00734, EC 2.6.1.1, 2.6.1.5). Catalysed by tyrosine aminotransferase: Tat (140748023); aspartate aminotransferase, mitochondrial: Got2 (140748190).
2) 3-(4-Hydroxyphenyl)pyruvate => Homogentisate. Reaction R02521.
3) Homogentisate => 4-Maleylacetoacetate. Homogentisate + Oxygen <=> 4-Maleylacetoacetate (R02519, EC 1.13.11.5). Catalysed by homogentisate 1,2-dioxygenase: hgo (140753845).
4) 4-Maleylacetoacetate <=> 4-Fumarylacetoacetate (R03181, EC 5.2.1.2). Catalysed by maleylacetoacetate isomerase: GSTz1 (140742963).
5) 4-Fumarylacetoacetate => Acetoacetate + Fumarate. Acetoacetate + Fumarate <=> 4-Fumarylacetoacetate + H2O (R01364, EC 3.7.1.2). Catalysed by fumarylacetoacetase: Faa (140753814).

## Further reactions
L-Dopachrome <=> 5,6-Dihydroxyindole-2-carboxylate (R03673, EC 5.3.3.12). Catalysed by dopachrome tautomerase: 140755462.
5,6-Dihydroxyindole => Indole-5,6-quinone. 2 5,6-Dihydroxyindole + Oxygen <=> 2 Indole-5,6-quinone + 2 H2O (R04884, EC 1.14.18.1). Catalysed by tyrosinase: PPO1.
L-Tyrosine => Tyramine. L-Tyrosine <=> Tyramine + CO2 (R00736, EC 4.1.1.28). Catalysed by aromatic-L-amino-acid/L-tryptophan decarboxylase: 140747946.
Tyramine => 4-Hydroxyphenylacetaldehyde. Tyramine + H2O + Oxygen <=> 4-Hydroxyphenylacetaldehyde + Ammonia + Hydrogen peroxide (R02382, EC 1.4.3.4). Catalysed by monoamine oxidase: shps (140748663).
L-Tyrosine => Dopaquinone. 3,4-Dihydroxy-L-phenylalanine + L-Tyrosine + Oxygen <=> Dopaquinone + 3,4-Dihydroxy-L-phenylalanine + H2O (R02078, EC 1.14.18.1). Catalysed by tyrosinase: PPO1.
3-(4-Hydroxyphenyl)pyruvate <=> 2-Hydroxy-3-(4-hydroxyphenyl)propenoate (R03342, EC 5.3.2.1). Catalysed by phenylpyruvate tautomerase: 140743508.
Dopamine => 3,4-Dihydroxyphenylacetaldehyde. Dopamine + H2O + Oxygen <=> 3,4-Dihydroxyphenylacetaldehyde + Ammonia + Hydrogen peroxide (R04300, EC 1.4.3.4). Catalysed by monoamine oxidase: shps.
3-Methoxytyramine => 3-Methoxy-4-hydroxyphenylacetaldehyde. 3-Methoxytyramine + H2O + Oxygen <=> 3-Methoxy-4-hydroxyphenylacetaldehyde + Hydrogen peroxide + Ammonia (R04890, EC 1.4.3.4). Catalysed by monoamine oxidase: shps.
L-Noradrenaline => 3,4-Dihydroxymandelaldehyde. L-Noradrenaline + H2O + Oxygen <=> 3,4-Dihydroxymandelaldehyde + Ammonia + Hydrogen peroxide (R02532, EC 1.4.3.4). Catalysed by monoamine oxidase: shps.
L-Normetanephrine => 3-Methoxy-4-hydroxyphenylglycolaldehyde. L-Normetanephrine + H2O + Oxygen <=> 3-Methoxy-4-hydroxyphenylglycolaldehyde + Ammonia + Hydrogen peroxide (R04893, EC 1.4.3.4). Catalysed by monoamine oxidase: shps.
L-Adrenaline => 3,4-Dihydroxymandelaldehyde. L-Adrenaline + H2O + Oxygen <=> 3,4-Dihydroxymandelaldehyde + Methylamine + Hydrogen peroxide (R02919, EC 1.4.3.4). Catalysed by monoamine oxidase: shps.
L-Metanephrine => 3-Methoxy-4-hydroxyphenylglycolaldehyde. L-Metanephrine + H2O + Oxygen <=> 3-Methoxy-4-hydroxyphenylglycolaldehyde + Hydrogen peroxide + Methylamine (R04894, EC 1.4.3.4). Catalysed by monoamine oxidase: shps.
3,4-Dihydroxyphenylethyleneglycol <=> 3,4-Dihydroxymandelaldehyde. 3,4-Dihydroxyphenylethyleneglycol + NAD+ <=> 3,4-Dihydroxymandelaldehyde + NADH + H+ (R04880, EC 1.1.1.1). Catalysed by S-(hydroxymethyl)glutathione dehydrogenase / alcohol dehydrogenase: Fdh (140755758).

## Other genes on the map
Tdc2 (140753483): tyrosine decarboxylase [K22329; EC 4.1.1.25]

This pathway is Tyrosine metabolism - Epargyreus clarus.
KEGG pathway eclr00350
Class: Metabolism > Amino acid metabolism
